AMP biosynthesis via de novo pathway in Virgibacillus salinus

Class: Purine metabolism. Proteins placed by automatic annotation (unreviewed entries).

Sub-pathway: AMP from IMP
Step 1 of 2: adenylosuccinate synthase (EC 6.3.4.4). Genes: purA (SAMN05216231_0120, A0A1H0XQU4)
  IMP + L-aspartate + GTP = N(6)-(1,2-dicarboxyethyl)-AMP + GDP + phosphate + 2 H(+) [RHEA:15753]
Step 2 of 2: adenylosuccinate lyase (EC 4.3.2.2). Genes: SAMN05216231_3678 (A0A1H1GEN6)
  (2S)-2-[5-amino-1-(5-phospho-beta-D-ribosyl)imidazole-4-carboxamido]succinate = 5-amino-1-(5-phospho-beta-D-ribosyl)imidazole-4-carboxamide + fumarate [RHEA:23920]
  N(6)-(1,2-dicarboxyethyl)-AMP = fumarate + AMP [RHEA:16853]
